Tricarboxylic acid cycle in Nocardiopsis algeriensis

Class: Carbohydrate metabolism. Proteins placed by automatic annotation (unreviewed entries).

Sub-pathway: (S)-malate from fumarate
Step 1 of 1: fumarate hydratase (EC 4.2.1.2). Genes: fumC (FHS13_002176, A0A841IPY8)
  (S)-malate = fumarate + H2O [RHEA:12460]

Sub-pathway: isocitrate from oxaloacetate
Step 1 of 2: citrate synthase (unknown stereospecificity) (EC 2.3.3.16); citrate (Si)-synthase (EC 2.3.3.1). Genes: FHS13_002764 (A0A841IQ57)
  oxaloacetate + acetyl-CoA + H2O = citrate + CoA + H(+) [RHEA:16845]
Step 2 of 2: aconitate hydratase (EC 4.2.1.3). Genes: FHS13_001597 (A0A841ITZ6)
  citrate = D-threo-isocitrate [RHEA:10336]

Sub-pathway: succinyl-CoA from 2-oxoglutarate (dehydrogenase route)
Step 1 of 1: dihydrolipoyllysine-residue succinyltransferase (EC 2.3.1.61); oxoglutarate dehydrogenase (succinyl-transferring) (EC 1.2.4.2). Genes: FHS13_000627 (A0A841IPU4)
  N(6)-[(R)-dihydrolipoyl]-L-lysyl-[protein] + succinyl-CoA = N(6)-[(R)-S(8)-succinyldihydrolipoyl]-L-lysyl-[protein] + CoA [RHEA:15213]
  N(6)-[(R)-lipoyl]-L-lysyl-[protein] + 2-oxoglutarate + H(+) = N(6)-[(R)-S(8)-succinyldihydrolipoyl]-L-lysyl-[protein] + CO2 [RHEA:12188]

Sub-pathway: succinate from succinyl-CoA (ligase route)
Step 1 of 1: succinate--CoA ligase (ADP-forming) (EC 6.2.1.5); succinate--CoA ligase (GDP-forming) (EC 6.2.1.4). Genes: sucD (FHS13_002138, A0A841ISF2), sucC (FHS13_002137, A0A841IUG0)
  succinate + ATP + CoA = succinyl-CoA + ADP + phosphate [RHEA:17661]
  GTP + succinate + CoA = succinyl-CoA + GDP + phosphate [RHEA:22120]
